Propanoate degradation in Amphritea balenae

Class: Organic acid metabolism. Proteins placed by automatic annotation (unreviewed entries).

Member: aconitate hydratase (EC 4.2.1.3); 2-methylisocitrate dehydratase (EC 4.2.1.99). Genes: acnB (EHS89_16230, A0A3P1SKQ4)
  citrate = D-threo-isocitrate [RHEA:10336]
  (2S,3R)-3-hydroxybutane-1,2,3-tricarboxylate = 2-methyl-cis-aconitate + H2O [RHEA:17941]
Member: methylisocitrate lyase (EC 4.1.3.30). Genes: prpB (EHS89_20570, A0A3P1SHI7)
  (2S,3R)-3-hydroxybutane-1,2,3-tricarboxylate = pyruvate + succinate [RHEA:16809]
